One subsystem of AGORA2 Bacteroides uniformis ERR2221261, a genome-scale metabolic model of Bacteroides uniformis ERR2221261, version 2.01: 258 reactions (part 1 of 2).

reaction | equation | compartment | EC | gene rule | PMID
1,2-Diacyl-sn-glycerol (dioctadecanoyl, n-C18:0) diffusion extracellular to periplasm | 1,2-Diacyl-sn-glycerol (dioctadecanoyl, n-C18:0) [extracellular space] <-> 1,2-Diacyl-sn-glycerol (dioctadecanoyl, n-C18:0) [periplasm] | several | - | - | -
1,2 diacylglycerol transport (extracellular to cytoplasm, n-C18:0), periplasmatic | 1,2-Diacyl-sn-glycerol (dioctadecanoyl, n-C18:0) [periplasm] -> 1,2-Diacyl-sn-glycerol (dioctadecanoyl, n-C18:0) [cytosol] | several | - | - | -
meso-2,6-Diaminoheptanedioate diffusion extracellular to periplasm | meso-2,6-Diaminoheptanedioate [extracellular space] <-> meso-2,6-Diaminoheptanedioate [periplasm] | several | - | - | -
meso-2,6-Diaminoheptanedioate transport via proton symport, reversible, periplasmatic | meso-2,6-Diaminoheptanedioate [periplasm] + H+ [periplasm] <-> meso-2,6-Diaminoheptanedioate [cytosol] + H+ [cytosol] | several | - | - | -
4-Aminobutanoate diffusion extracellular to periplasm | 4-Aminobutanoate [extracellular space] <-> 4-Aminobutanoate [periplasm] | several | - | - | -
Transport of 4-Aminobutyrate  via Proton Symport, Reversible, periplasmatic | 4-Aminobutanoate [periplasm] + H+ [periplasm] <-> 4-Aminobutanoate [cytosol] + H+ [cytosol] | several | - | - | -
N-acetyl-D-galactosamine diffusion extracellular to periplasm | N-acetyl-D-galactosamine [extracellular space] <-> N-acetyl-D-galactosamine [periplasm] | several | - | - | -
N-acetylgalactosamine reversible transport via proton symport, periplasmatic | N-acetyl-D-galactosamine [periplasm] + H+ [periplasm] <-> N-acetyl-D-galactosamine [cytosol] + H+ [cytosol] | several | - | - | -
N-acetyl-D-glucosamine diffusion extracellular to periplasm | N-acetyl-D-glucosamine [extracellular space] <-> N-acetyl-D-glucosamine [periplasm] | several | - | - | -
acgam[c] transport via proton symport, periplasmatic | N-acetyl-D-glucosamine [periplasm] + H+ [periplasm] <-> N-acetyl-D-glucosamine [cytosol] + H+ [cytosol] | several | - | - | -
acetate diffusion extracellular to periplasm | Acetate [extracellular space] <-> Acetate [periplasm] | several | - | - | -
acetate transporter, periplasmatic | Acetate [periplasm] <-> Acetate [cytosol] | several | - | - | -
Adenosine diffusion extracellular to periplasm | Adenosine [extracellular space] <-> Adenosine [periplasm] | several | - | - | -
Adenosine Transport Cnt3, periplasmatic | Adenosine [periplasm] + H+ [periplasm] <-> Adenosine [cytosol] + H+ [cytosol] | several | - | - | -
Adenosylcobalamin diffusion extracellular to periplasm | Adenosylcobalamin [extracellular space] <-> Adenosylcobalamin [periplasm] | several | - | - | -
Adenosylcobalamin transport via ABC system, periplasmatic | Adenosylcobalamin [periplasm] + ATP [cytosol] + H2O [cytosol] -> Adenosylcobalamin [cytosol] + ADP [cytosol] + H+ [cytosol] + phosphate [cytosol] | several | - | - | -
L-alanyl-L-aspartate diffusion extracellular to periplasm | L-alanyl-L-aspartate [extracellular space] <-> L-alanyl-L-aspartate [periplasm] | several | - | - | -
L-alanyl-L-aspartate transport via ABC system, periplasmatic | L-alanyl-L-aspartate [periplasm] + ATP [cytosol] + H2O [cytosol] -> ADP [cytosol] + L-alanyl-L-aspartate [cytosol] + H+ [cytosol] + phosphate [cytosol] | several | - | - | -
L-alanyl-L-glutamine diffusion extracellular to periplasm | L-alanyl-L-glutamine [extracellular space] <-> L-alanyl-L-glutamine [periplasm] | several | - | - | -
L-alanyl-L-glutamine transport via ABC system, periplasmatic | L-alanyl-L-glutamine [periplasm] + ATP [cytosol] + H2O [cytosol] -> ADP [cytosol] + L-alanyl-L-glutamine [cytosol] + H+ [cytosol] + phosphate [cytosol] | several | - | - | -
L-alanyl-L-glutamate diffusion extracellular to periplasm | L-alanyl-L-glutamate [extracellular space] <-> L-alanyl-L-glutamate [periplasm] | several | - | - | -
L-alanyl-L-glutamate transport via ABC system, periplasmatic | L-alanyl-L-glutamate [periplasm] + ATP [cytosol] + H2O [cytosol] -> ADP [cytosol] + L-alanyl-L-glutamate [cytosol] + H+ [cytosol] + phosphate [cytosol] | several | - | - | -
L-alanylglycine diffusion extracellular to periplasm | L-alanylglycine [extracellular space] <-> L-alanylglycine [periplasm] | several | - | - | -
L-alanylglycine transport via ABC system, periplasmatic | L-alanylglycine [periplasm] + ATP [cytosol] + H2O [cytosol] -> ADP [cytosol] + L-alanylglycine [cytosol] + H+ [cytosol] + phosphate [cytosol] | several | - | - | -
L-alanyl-L-histidine diffusion extracellular to periplasm | L-alanyl-L-histidine [extracellular space] <-> L-alanyl-L-histidine [periplasm] | several | - | - | -
L-alanyl-L-histidine transport via ABC system, periplasmatic | L-alanyl-L-histidine [periplasm] + ATP [cytosol] + H2O [cytosol] -> ADP [cytosol] + L-alanyl-L-histidine [cytosol] + H+ [cytosol] + phosphate [cytosol] | several | - | - | -
L-alanyl-L-leucine diffusion extracellular to periplasm | L-alanyl-L-leucine [extracellular space] <-> L-alanyl-L-leucine [periplasm] | several | - | - | -
L-alanyl-L-leucine transport via ABC system, periplasmatic | L-alanyl-L-leucine [periplasm] + ATP [cytosol] + H2O [cytosol] -> ADP [cytosol] + L-alanyl-L-leucine [cytosol] + H+ [cytosol] + phosphate [cytosol] | several | - | - | -
L-alanyl-L-threonine diffusion extracellular to periplasm | L-alanyl-L-threonine [extracellular space] <-> L-alanyl-L-threonine [periplasm] | several | - | - | -
L-alanyl-L-threonine transport via ABC system, periplasmatic | L-alanyl-L-threonine [periplasm] + ATP [cytosol] + H2O [cytosol] -> ADP [cytosol] + L-alanyl-L-threonine [cytosol] + H+ [cytosol] + phosphate [cytosol] | several | - | - | -
Amylopectin, 900 repeat units diffusion extracellular to periplasm | Amylopectin, 900 repeat units [extracellular space] <-> Amylopectin, 900 repeat units [periplasm] | several | - | - | -
Larch arabinogalactan, gal/ara 6:1, small amount of glcur, MW ~ 116000 diffusion extracellular to periplasm | Larch arabinogalactan [extracellular space] <-> Larch arabinogalactan [periplasm] | several | - | - | -
Arabinotriose diffusion extracellular to periplasm | Arabinotriose [extracellular space] <-> Arabinotriose [periplasm] | several | - | - | -
L-arabinose diffusion extracellular to periplasm | L-arabinose [extracellular space] <-> L-arabinose [periplasm] | several | - | - | -
L-arabinose transport via ABC system, periplasmatic | L-arabinose [periplasm] + ATP [cytosol] + H2O [cytosol] -> ADP [cytosol] + L-arabinose [cytosol] + H+ [cytosol] + phosphate [cytosol] | several | 3.6.3.17 | - | -
L-arginine diffusion extracellular to periplasm | L-arginine [extracellular space] <-> L-arginine [periplasm] | several | - | - | -
L arginine transport in via proton symport, periplasmatic | L-arginine [periplasm] + H+ [periplasm] -> L-arginine [cytosol] + H+ [cytosol] | several | - | - | -
Arsenobetaine diffusion extracellular to periplasm | Arsenobetaine [extracellular space] <-> Arsenobetaine [periplasm] | several | - | - | -
arsenobetaine transport in via proton symport, periplasmatic | Arsenobetaine [periplasm] + H+ [periplasm] <-> Arsenobetaine [cytosol] + H+ [cytosol] | several | - | - | -
calcium(2+) diffusion extracellular to periplasm | calcium(2+) [extracellular space] <-> calcium(2+) [periplasm] | several | 3.6.3.8 | - | -
Calcium transport via proton antiport, irreversible, periplasmatic | calcium(2+) [periplasm] + H+ [cytosol] -> calcium(2+) [cytosol] + H+ [periplasm] | several | - | - | -
Cob(I)alamin diffusion extracellular to periplasm | Cob(I)alamin [extracellular space] <-> Cob(I)alamin [periplasm] | several | - | - | -
Cob(1)alamin transport via ABC system, periplasmatic | ATP [cytosol] + Cob(I)alamin [periplasm] + H2O [cytosol] -> ADP [cytosol] + Cob(I)alamin [cytosol] + H+ [cytosol] + phosphate [cytosol] | several | 3.6.3.33 | - | -
Cob(II)alamin diffusion extracellular to periplasm | Cob(II)alamin [extracellular space] <-> Cob(II)alamin [periplasm] | several | - | - | -
Cob(II)alamin transport via ABC system, periplasmatic | ATP [cytosol] + Cob(II)alamin [periplasm] + H2O [cytosol] -> ADP [cytosol] + Cob(II)alamin [cytosol] + H+ [cytosol] + phosphate [cytosol] | several | - | - | -
cadmium transport out via ABC system, periplasmatic | ATP [cytosol] + Cadmium [cytosol] + H2O [cytosol] -> ADP [cytosol] + Cadmium [periplasm] + H+ [cytosol] + phosphate [cytosol] | several | - | - | -
Cadmium diffusion extracellular to periplasm | Cadmium [extracellular space] <-> Cadmium [periplasm] | several | - | - | -
cellobiose diffusion extracellular to periplasm | cellobiose [extracellular space] <-> cellobiose [periplasm] | several | - | - | -
Cellobiose transport via ATP transporter, periplasmatic | ATP [cytosol] + cellobiose [periplasm] + H2O [cytosol] -> ADP [cytosol] + cellobiose [cytosol] + H+ [cytosol] + phosphate [cytosol] | several | - | - | -
L-cysteinylglycine diffusion extracellular to periplasm | L-cysteinylglycine [extracellular space] <-> L-cysteinylglycine [periplasm] | several | - | - | -
L-cysteinylglycine transport via ABC system, periplasmatic | ATP [cytosol] + L-cysteinylglycine [periplasm] + H2O [cytosol] -> ADP [cytosol] + L-cysteinylglycine [cytosol] + H+ [cytosol] + phosphate [cytosol] | several | - | - | -
Chloride diffusion extracellular to periplasm | Chloride [extracellular space] <-> Chloride [periplasm] | several | - | - | -
Major Facilitator(MFS) TCDB:2.A.1.14.6, periplasmatic | Chloride [periplasm] <-> Chloride [cytosol] | several | - | - | -
carbon dioxide diffusion extracellular to periplasm | CO2 [extracellular space] <-> CO2 [periplasm] | several | - | - | -
CO2 Transporter via Diffusion, periplasmatic | CO2 [periplasm] <-> CO2 [cytosol] | several | - | - | -
Co2+ diffusion extracellular to periplasm | Co2+ [extracellular space] <-> Co2+ [periplasm] | several | - | - | -
cobalt transport in/out via permease (no H+), periplasmatic | Co2+ [cytosol] <-> Co2+ [periplasm] | several | - | - | -
chromate transport out via proton antiport, periplasmatic | chromate [cytosol] + H+ [periplasm] <-> chromate [periplasm] + H+ [cytosol] | several | - | - | -
chromate diffusion extracellular to periplasm | chromate [extracellular space] <-> chromate [periplasm] | several | - | - | -
Cu2+ diffusion extracellular to periplasm | Cu2+ [extracellular space] <-> Cu2+ [periplasm] | several | - | - | -
Copper transport via ABC system, periplasmatic | ATP [cytosol] + Cu2+ [periplasm] + H2O [cytosol] -> ADP [cytosol] + Cu2+ [cytosol] + H+ [cytosol] + phosphate [cytosol] | several | - | - | -
Copper export via ATPase, periplasmatic | ATP [cytosol] + Cu2+ [cytosol] + H2O [cytosol] -> ADP [cytosol] + Cu2+ [periplasm] + H+ [cytosol] + phosphate [cytosol] | several | - | - | -
Cytidine diffusion extracellular to periplasm | Cytidine [extracellular space] <-> Cytidine [periplasm] | several | - | - | -
Cytidine Transport in via Proton Symport, Reversible, periplasmatic | Cytidine [periplasm] + H+ [periplasm] <-> Cytidine [cytosol] + H+ [cytosol] | several | - | - | -
2-deoxyadenosine diffusion extracellular to periplasm | 2-deoxyadenosine [extracellular space] <-> 2-deoxyadenosine [periplasm] | several | - | - | -
deoxyadenosine transport in via proton symport reversible, periplasmatic | 2-deoxyadenosine [periplasm] + H+ [periplasm] <-> 2-deoxyadenosine [cytosol] + H+ [cytosol] | several | - | - | -
Deoxycytidine diffusion extracellular to periplasm | Deoxycytidine [extracellular space] <-> Deoxycytidine [periplasm] | several | - | - | -
deoxycytidine transport in via proton symport reversible, periplasmatic | Deoxycytidine [periplasm] + H+ [periplasm] <-> Deoxycytidine [cytosol] + H+ [cytosol] | several | - | - | -
Dextran 40, 1,6-alpha-D-Glucan diffusion extracellular to periplasm | Dextran 40, 1,6-alpha-D-Glucan [extracellular space] <-> Dextran 40, 1,6-alpha-D-Glucan [periplasm] | several | - | - | -
Deoxyguanosine diffusion extracellular to periplasm | Deoxyguanosine [extracellular space] <-> Deoxyguanosine [periplasm] | several | - | - | -
deoxyguanosine transport in via proton symport, periplasmatic | Deoxyguanosine [periplasm] + H+ [periplasm] -> Deoxyguanosine [cytosol] + H+ [cytosol] | several | - | - | -
Deoxyinosine diffusion extracellular to periplasm | Deoxyinosine [extracellular space] <-> Deoxyinosine [periplasm] | several | - | - | -
deoxyinosine transport in via proton symport, periplasmatic | Deoxyinosine [periplasm] + H+ [periplasm] -> Deoxyinosine [cytosol] + H+ [cytosol] | several | - | - | -
Deoxyuridine diffusion extracellular to periplasm | Deoxyuridine [extracellular space] <-> Deoxyuridine [periplasm] | several | - | - | -
deoxyuridine transport in via proton symport, periplasmatic | Deoxyuridine [periplasm] + H+ [periplasm] -> Deoxyuridine [cytosol] + H+ [cytosol] | several | - | - | -
Fe2+ diffusion extracellular to periplasm | Fe2+ [extracellular space] <-> Fe2+ [periplasm] | several | - | - | -
iron (II) transport via ABC system, periplasmatic | ATP [cytosol] + Fe2+ [periplasm] + H2O [cytosol] -> ADP [cytosol] + Fe2+ [cytosol] + H+ [cytosol] + phosphate [cytosol] | several | - | - | -
Fe3+ diffusion extracellular to periplasm | Fe3+ [extracellular space] <-> Fe3+ [periplasm] | several | - | - | -
iron (III) transport via ABC system, periplasmatic | ATP [cytosol] + Fe3+ [periplasm] + H2O [cytosol] -> ADP [cytosol] + Fe3+ [cytosol] + H+ [cytosol] + phosphate [cytosol] | several | 3.6.3.30 | - | -
Formate diffusion extracellular to periplasm | Formate [extracellular space] <-> Formate [periplasm] | several | - | - | -
formate transport via diffusion, periplasmatic | Formate [periplasm] <-> Formate [cytosol] | several | - | - | -
D-Fructose diffusion extracellular to periplasm | D-Fructose [extracellular space] <-> D-Fructose [periplasm] | several | - | - | -
D-fructose transport in via proton symport reversible, periplasmatic | D-Fructose [periplasm] + H+ [periplasm] <-> D-Fructose [cytosol] + H+ [cytosol] | several | - | - | -
L-fucose diffusion extracellular to periplasm | L-fucose [extracellular space] <-> L-fucose [periplasm] | several | - | - | -
L-fucose transport via proton symport (2 per proton), periplasmatic | 2 L-fucose [periplasm] + H+ [periplasm] <-> 2 L-fucose [cytosol] + H+ [cytosol] | several | - | - | -
Fumarate diffusion extracellular to periplasm | Fumarate [extracellular space] <-> Fumarate [periplasm] | several | - | - | -
fumarate irreversible transport via symport, periplasmatic | Fumarate [periplasm] + H+ [periplasm] -> Fumarate [cytosol] + H+ [cytosol] | several | - | - | -
Carob galactomannan, Gal:Man ratio 22/78. 220 gal, 780 man assumed diffusion extracellular to periplasm | Carob galactomannan [extracellular space] <-> Carob galactomannan [periplasm] | several | - | - | -
galactitol diffusion extracellular to periplasm | galactitol [extracellular space] <-> galactitol [periplasm] | several | - | - | -
Galactitol transport via PEP:Pyr PTS, periplasmatic | galactitol [periplasm] + Phosphoenolpyruvate [cytosol] -> Galactitol 1-phosphate [cytosol] + Pyruvate [cytosol] | several | - | - | -
galacturonate transport in via proton symport, periplasmatic | D-Galacturonate [cytosol] + H+ [cytosol] <-> D-Galacturonate [periplasm] + H+ [periplasm] | several | - | - | -
D-Galacturonate diffusion extracellular to periplasm | D-Galacturonate [extracellular space] <-> D-Galacturonate [periplasm] | several | - | - | -
D-Galactose diffusion extracellular to periplasm | D-Galactose [extracellular space] <-> D-Galactose [periplasm] | several | - | - | -
D-galactose transport via ABC system, periplasmatic | ATP [cytosol] + D-Galactose [periplasm] + H2O [cytosol] -> ADP [cytosol] + D-Galactose [cytosol] + H+ [cytosol] + phosphate [cytosol] | several | 3.6.3.17 | - | -
D-Glucosamine diffusion extracellular to periplasm | D-Glucosamine [extracellular space] <-> D-Glucosamine [periplasm] | several | - | - | -
glucosamine transport (proton symport), periplasmatic | D-Glucosamine [periplasm] + H+ [periplasm] <-> D-Glucosamine [cytosol] + H+ [cytosol] | several | - | - | -
glycolaldehyde diffusion extracellular to periplasm | glycolaldehyde [extracellular space] <-> glycolaldehyde [periplasm] | several | - | - | -
Glycoaldehydye reversible transport, periplasmatic | glycolaldehyde [periplasm] <-> glycolaldehyde [cytosol] | several | - | - | -
Konjac glucomannan, MW 77,500 (PMID:17962981), Man:Glc ~ 2:1. -> 286 man, 143 glc_D diffusion extracellular to periplasm | Konjac glucomannan [extracellular space] <-> Konjac glucomannan [periplasm] | several | - | - | -
D-glucuronate diffusion extracellular to periplasm | D-glucuronate [extracellular space] <-> D-glucuronate [periplasm] | several | - | - | -
glucuronate transport in via proton symport, periplasmatic | D-glucuronate [periplasm] + H+ [periplasm] <-> D-glucuronate [cytosol] + H+ [cytosol] | several | - | - | -
D-glucose diffusion extracellular to periplasm | D-glucose [extracellular space] <-> D-glucose [periplasm] | several | - | - | -
D-glucose transport via ABC system, periplasmatic | ATP [cytosol] + D-glucose [periplasm] + H2O [cytosol] -> ADP [cytosol] + D-glucose [cytosol] + H+ [cytosol] + phosphate [cytosol] | several | 3.6.3.17 | - | -
Glycyl-L-asparagine diffusion extracellular to periplasm | Glycyl-L-asparagine [extracellular space] <-> Glycyl-L-asparagine [periplasm] | several | - | - | -
Glycyl-L-asparagine transport via ABC system, periplasmatic | ATP [cytosol] + Glycyl-L-asparagine [periplasm] + H2O [cytosol] -> ADP [cytosol] + Glycyl-L-asparagine [cytosol] + H+ [cytosol] + phosphate [cytosol] | several | - | - | -
Glycyl-L-aspartate diffusion extracellular to periplasm | Glycyl-L-aspartate [extracellular space] <-> Glycyl-L-aspartate [periplasm] | several | - | - | -
Glycyl-L-aspartate transport via ABC system, periplasmatic | ATP [cytosol] + Glycyl-L-aspartate [periplasm] + H2O [cytosol] -> ADP [cytosol] + Glycyl-L-aspartate [cytosol] + H+ [cytosol] + phosphate [cytosol] | several | - | - | -
glycine betaine diffusion extracellular to periplasm | glycine betaine [extracellular space] <-> glycine betaine [periplasm] | several | - | - | -
Glycine betaine transport via proton symport, reversible, periplasmatic | glycine betaine [periplasm] + H+ [periplasm] <-> glycine betaine [cytosol] + H+ [cytosol] | several | - | - | -
Gly-Cys diffusion extracellular to periplasm | Gly-Cys [extracellular space] <-> Gly-Cys [periplasm] | several | - | - | -
Gly-Cys ABC transporter, periplasmatic | ATP [cytosol] + Gly-Cys [periplasm] + H2O [cytosol] -> ADP [cytosol] + Gly-Cys [cytosol] + H+ [cytosol] + phosphate [cytosol] | several | - | - | -
Glycyl-L-glutamine diffusion extracellular to periplasm | Glycyl-L-glutamine [extracellular space] <-> Glycyl-L-glutamine [periplasm] | several | - | - | -
Glycyl-L-glutamine transport via ABC system, periplasmatic | ATP [cytosol] + Glycyl-L-glutamine [periplasm] + H2O [cytosol] -> ADP [cytosol] + Glycyl-L-glutamine [cytosol] + H+ [cytosol] + phosphate [cytosol] | several | - | - | -
Glycyl-L-glutamate diffusion extracellular to periplasm | Glycyl-L-glutamate [extracellular space] <-> Glycyl-L-glutamate [periplasm] | several | - | - | -
Glycyl-L-glutamate transport via ABC system, periplasmatic | ATP [cytosol] + Glycyl-L-glutamate [periplasm] + H2O [cytosol] -> ADP [cytosol] + Glycyl-L-glutamate [cytosol] + H+ [cytosol] + phosphate [cytosol] | several | - | - | -
glycogen, structure 2 (glycogenin-1,6-{7[1,4-Glc], 4[1,4-Glc]}) diffusion extracellular to periplasm | glycogen, structure 2 (glycogenin-1,6-{7[1,4-Glc], 4[1,4-Glc]}) [extracellular space] <-> glycogen, structure 2 (glycogenin-1,6-{7[1,4-Glc], 4[1,4-Glc]}) [periplasm] | several | - | - | -
glycogen, structure 4 (glycogenin-1,6-{2[1,4-Glc], [1,4-Glc]}) diffusion extracellular to periplasm | glycogen, structure 4 (glycogenin-1,6-{2[1,4-Glc], [1,4-Glc]}) [extracellular space] <-> glycogen, structure 4 (glycogenin-1,6-{2[1,4-Glc], [1,4-Glc]}) [periplasm] | several | - | - | -
glycogen, structure 5 (glycogenin-2[1,4-Glc]) diffusion extracellular to periplasm | glycogen, structure 5 (glycogenin-2[1,4-Glc]) [extracellular space] <-> glycogen, structure 5 (glycogenin-2[1,4-Glc]) [periplasm] | several | - | - | -
Glycylleucine diffusion extracellular to periplasm | Glycylleucine [extracellular space] <-> Glycylleucine [periplasm] | several | - | - | -
Transport of Glycylleucine by the Apical Pept1 Amino Acid Transporters, periplasmatic | Glycylleucine [periplasm] + H+ [periplasm] -> Glycylleucine [cytosol] + H+ [cytosol] | several | - | - | -
Glycyl-L-methionine diffusion extracellular to periplasm | Glycyl-L-methionine [extracellular space] <-> Glycyl-L-methionine [periplasm] | several | - | - | -
Glycyl-L-methionine transport via ABC system, periplasmatic | ATP [cytosol] + Glycyl-L-methionine [periplasm] + H2O [cytosol] -> ADP [cytosol] + Glycyl-L-methionine [cytosol] + H+ [cytosol] + phosphate [cytosol] | several | - | - | -
Glycylphenylalanine diffusion extracellular to periplasm | Glycylphenylalanine [extracellular space] <-> Glycylphenylalanine [periplasm] | several | - | - | -
Glycyl-L-phenylalanine transport via ABC system, periplasmatic | ATP [cytosol] + Glycylphenylalanine [periplasm] + H2O [cytosol] -> ADP [cytosol] + Glycylphenylalanine [cytosol] + H+ [cytosol] + phosphate [cytosol] | several | - | - | -
Glycylproline diffusion extracellular to periplasm | Glycylproline [extracellular space] <-> Glycylproline [periplasm] | several | - | - | -
Glycyl-L-proline transport via ABC system, periplasmatic | ATP [cytosol] + Glycylproline [periplasm] + H2O [cytosol] -> ADP [cytosol] + Glycylproline [cytosol] + H+ [cytosol] + phosphate [cytosol] | several | - | - | -

Subsystem: Transport, periplasmatic